Beta-alanine biosynthesis in Paramormyrops kingsleyae

Class: Amino-acid biosynthesis. Proteins placed by automatic annotation (unreviewed entries).

Member: dihydropyrimidine dehydrogenase (NADP(+)) (EC 1.3.1.2). Genes: ENSPKIG00000008228.1 (A0A3B3S4G3)
  5,6-dihydrouracil + NADP(+) = uracil + NADPH + H(+) [RHEA:18093]
  5,6-dihydrothymine + NADP(+) = thymine + NADPH + H(+) [RHEA:58284]
Member: dihydropyrimidine dehydrogenase (NADP(+)) (EC 1.3.1.2). Genes: ENSPKIG00000008228.1 (A0A3B3S408)
  5,6-dihydrothymine + NADP(+) = thymine + NADPH + H(+) [RHEA:58284]
  5,6-dihydrouracil + NADP(+) = uracil + NADPH + H(+) [RHEA:18093]
